Organism: Prasinoderma coloniale
Source: MapMan bin assignment (PLAZA 5.0)

Genes assigned to this bin (1):
- PRCOL_00001438

MapMan bin: Protein biosynthesis > aminoacyl-tRNA synthetase activities > phenylalanine-tRNA ligase heterodimer > subunit beta
Identifier: 17.2.16.2
Parent bin: Protein biosynthesis > aminoacyl-tRNA synthetase activities > phenylalanine-tRNA ligase heterodimer
